Amino acids and related molecules in Clostridium hydrogeniformans DSM 21757
Subsystem of EMBL GEMs Clostridium hydrogeniformans DSM 21757, a genome-scale metabolic model of Clostridium hydrogeniformans DSM 21757. It holds 13 reactions and 9 genes.
The model file names no subsystems; reactions are grouped by the subsystem or pathway that their identifiers have in BiGG, VMH, KEGG or MetaCyc, so a group may be only a fragment of its pathway.

reaction | equation | compartment | EC | gene rule | PMID
Acetylornithine deacetylase | N2-Acetyl-L-ornithine + H2O -> Acetate + L Ornithine | cytosol | 3.5.1.14, 3.5.1.16 | WP_027631650.1 | -
N6 acetyl LL 2 6 diaminoheptanedioate amidohydrolase | H2O + N6 Acetyl LL 2 6 diaminopimelate <-> LL-2,6-Diaminoheptanedioate + Acetate | cytosol | - | - | -
Ornithine carbamoyltransferase | Carbamoyl phosphate + L Ornithine <-> L-Citrulline + H+ + Phosphate | cytosol | 2.1.3.3 | - | -
Ornithine transaminase | 2-Oxoglutarate + L Ornithine -> L-Glutamate + L-Glutamate 5-semialdehyde | cytosol | 2.6.1.13 | WP_027634280.1 | -
Acetyl L L diaminopimelate aminotransferase | L-Glutamate + N Acetyl L 2 amino 6 oxopimelate -> 2-Oxoglutarate + N6 Acetyl LL 2 6 diaminopimelate | cytosol | - | WP_027632114.1 | -
Tetrahydrodipicolinate acetyltransferase | Acetyl-CoA + H2O + 2,3,4,5-Tetrahydrodipicolinate -> CoA + N Acetyl L 2 amino 6 oxopimelate | cytosol | 2.3.1.-, 2.3.1.89 | WP_027633910.1 | -
Imidazolonepropionase | H2O + 4-Imidazolone-5-propanoate -> N-Formimidoyl-L-glutamate | cytosol | 3.5.2, 3.5.2.7 | WP_027632257.1 | -
O succinylhomoserine lyase  methanethiol | O-Succinyl-L-homoserine + Methanethiol -> H+ + L-Methionine + Succinate | cytosol | 4.2.99.9 | WP_027631861.1 | -
L methionine R oxide  H2O2 | Hydrogen peroxide + L-Methionine -> H2O + L methionine R oxide | cytosol | - | WP_027632421.1 | -
L methionine R oxide reductase  trdrd | Reduced thioredoxin + L methionine R oxide -> H2O + L-Methionine + Oxidized thioredoxin | cytosol | - | WP_027632421.1 | -
L methionine S oxide reductase  H2O2 | Hydrogen peroxide + L-Methionine -> H2O + L Methionine S oxide | cytosol | - | WP_027634048.1 | -
L methionine S oxide reductase  trdrd | Reduced thioredoxin + L Methionine S oxide -> H2O + L-Methionine + Oxidized thioredoxin | cytosol | 1.8.4.13, 1.8.4.14 | WP_027634048.1 | -
Tryptophanase  L cysteine | L-Cysteine + H2O -> H+ + Hydrogen sulfide + Ammonium + Pyruvate | cytosol | 4.4.1.1, 4.4.1.28, 4.4.1.8 | WP_027631860.1 | -